Organism: Pisum sativum
Source: MapMan bin assignment (PLAZA 5.0)

Genes assigned to this bin (2):
- Psat6g026200
- Psat7g261800

MapMan bin: Protein modification > phosphorylation > protein serine/threonine phosphatase superfamily > PPM/PP2C Mn/Mg-dependent phosphatase families > clade I phosphatase
Identifier: 18.4.25.2.9
Parent bin: Protein modification > phosphorylation > protein serine/threonine phosphatase superfamily > PPM/PP2C Mn/Mg-dependent phosphatase families
